Organism: Prasinoderma coloniale
Source: MapMan bin assignment (PLAZA 5.0)

Genes assigned to this bin (2):
- PRCOL_00002970
- PRCOL_00005580

MapMan bin: Photosynthesis > photophosphorylation > photosystem II > PS-II complex > oxygen-evolving center (OEC) extrinsic components > component OEC23/PsbP
Identifier: 1.1.1.2.2.2
Parent bin: Photosynthesis > photophosphorylation > photosystem II > PS-II complex > oxygen-evolving center (OEC) extrinsic components
